Organism: Rufibacter radiotolerans. Proteins placed by automatic annotation (unreviewed entries).

Member: 3-deoxy-8-phosphooctulonate synthase (EC 2.5.1.55). Genes: TH63_06075 (A0A0H4W4F2)
  D-arabinose 5-phosphate + phosphoenolpyruvate + H2O = 3-deoxy-alpha-D-manno-2-octulosonate-8-phosphate + phosphate [RHEA:14053]

Pathway: lipopolysaccharide biosynthesis (bacterial outer membrane biogenesis) in Rufibacter radiotolerans.
